Lipoprotein biosynthesis (N-acyl transfer) in Aquimonas voraii

Class: Protein modification. Proteins placed by automatic annotation (unreviewed entries).

Member: apolipoprotein N-acyltransferase (EC 2.3.1.269). Genes: lnt (SAMN04488509_101677, A0A1G6ST64)
  N-terminal S-1,2-diacyl-sn-glyceryl-L-cysteinyl-[lipoprotein] + a glycerophospholipid = N-acyl-S-1,2-diacyl-sn-glyceryl-L-cysteinyl-[lipoprotein] + a 2-acyl-sn-glycero-3-phospholipid + H(+) [RHEA:48228]
